Organism: Butyrivibrio proteoclasticus. Proteins placed by automatic annotation (unreviewed entries).

Sub-pathway: CDP-diacylglycerol from sn-glycerol 3-phosphate
Step 3 of 3: phosphatidate cytidylyltransferase (EC 2.7.7.41). Genes: SAMN04487928_10950 (A0A1I5TI91)
  a 1,2-diacyl-sn-glycero-3-phosphate + CTP + H(+) = a CDP-1,2-diacyl-sn-glycerol + diphosphate [RHEA:16229]

Pathway: CDP-diacylglycerol biosynthesis (phospholipid metabolism) in Butyrivibrio proteoclasticus.
